Selenocysteinyl-tRNA(Sec) biosynthesis in Catellatospora coxensis

Class: Aminoacyl-tRNA biosynthesis. Proteins placed by automatic annotation (unreviewed entries).

Sub-pathway: L-seryl-tRNA(Sec) from L-serine and tRNA(Sec)
Step 1 of 1: serine--tRNA ligase (EC 6.1.1.11). Genes: serS (Cco03nite_50170, A0A8J3KXV8)
  tRNA(Ser) + L-serine + ATP = L-seryl-tRNA(Ser) + AMP + diphosphate + H(+) [RHEA:12292]
  tRNA(Sec) + L-serine + ATP = L-seryl-tRNA(Sec) + AMP + diphosphate + H(+) [RHEA:42580]
